NAD biosynthesis in Lichenihabitans psoromatis PAMC 29148

Genome GCF_004323635.1 (Alphaproteobacteria); 4 of 9 orthologous groups present.

- PncB, Nicotinate phosphoribosyltransferase (COG1488; EC 6.3.4.21): EY713_RS05355 (WP_131113904.1, 435 aa)
  5-phospho-alpha-D-ribose 1-diphosphate + nicotinate + ATP + H2O = nicotinate beta-D-ribonucleotide + ADP + phosphate + diphosphate
- NadD, Nicotinate mononucleotide adenylyltransferase (COG1057; EC 2.7.7.18): EY713_RS07980 (WP_131119445.1, 191 aa)
  nicotinate beta-D-ribonucleotide + ATP + H(+) = deamido-NAD(+) + diphosphate
- NadE, NAD+ synthase (COG0171; EC 6.3.1.5): EY713_RS01745 (WP_131113285.1, 681 aa)
  deamido-NAD(+) + NH4(+) + ATP = AMP + diphosphate + NAD(+) + H(+)
- PncC, Nicotinamide mononucleotide deamidase (COG1546; EC 3.5.1.42): EY713_RS16330 (WP_131116756.1, 172 aa)
  beta-nicotinamide D-ribonucleotide + H2O = nicotinate beta-D-ribonucleotide + NH4(+)
Not found in this genome: NadB (COG0029), NadA (COG0379), NadC (COG0157), NadR (COG1056), NadR3 (COG3172)
